Porphyrin and chlorophyll metabolism in Flavobacterium frigidarium
Subsystem of Flavobacterium_frigidarium_A4_bc51_testmultiplegenomes (TheMEMOLab/SalmonMicrobialGenomeAtlas_SMGA), a genome-scale metabolic model of Flavobacterium frigidarium. It holds 20 reactions and 12 genes.
The model file names no subsystems; reactions are grouped by the subsystem or pathway that their identifiers have in BiGG, VMH, KEGG or MetaCyc, so a group may be only a fragment of its pathway.

reaction | equation | compartment | EC | gene rule | PMID
R_rxn00029: 5 aminolevulinate hydro lyase adding 5 aminolevulinate and cyclizing porphobilinogen forming | 2 5-Amino-4-oxopentanoate -> 2 H2O + H+ + Porphobilinogen | cytosol | 4.2.1.24 | Flavobacterium_frigidarium_A4_bc51__testmultiplegenomes.RAST.CDS.2303 | -
R_rxn00060: porphobilinogen 4 2 carboxyethyl 3 carboxymethylpyrrol 2 ylmethyltransferase hydrolysing | H2O + 4 Porphobilinogen -> 4 Ammonium + Hydroxymethylbilane | cytosol | 2.5.1.61, 4.3.1.8 | Flavobacterium_frigidarium_A4_bc51__testmultiplegenomes.RAST.CDS.2310 | -
R_rxn02264: Hydroxymethylbilane hydro lyasecyclizing | Hydroxymethylbilane <-> H2O + Uroporphyrinogen III | cytosol | 4.2.1.75 | Flavobacterium_frigidarium_A4_bc51__testmultiplegenomes.RAST.CDS.2689 or Flavobacterium_frigidarium_A4_bc51__testmultiplegenomes.RAST.CDS.2309 | -
R_rxn02288: Uroporphyrinogen III carboxy lyase | 4 H+ + Uroporphyrinogen III -> 4 CO2 + Coproporphyrinogen III | cytosol | 4.1.1.37 | Flavobacterium_frigidarium_A4_bc51__testmultiplegenomes.RAST.CDS.2308 | -
R_rxn02303: Coproporphyrinogen oxygen oxidoreductasedecarboxylating | 2 H+ + O2 + Coproporphyrinogen III -> 2 H2O + 2 CO2 + Protoporphyrinogen IX | cytosol | 1.3.3.3 | Flavobacterium_frigidarium_A4_bc51__testmultiplegenomes.RAST.CDS.2305 | -
R_rxn04704: coproporphyrinogen III S adenosyl L methionine oxidoreductasedecarboxylating | 2 S-Adenosyl-L-methionine + Coproporphyrinogen III -> 2 CO2 + 2 L-Methionine + Protoporphyrinogen IX + 2 5'-Deoxyadenosine | cytosol | 1.3.98.3, 1.3.99.22 | Flavobacterium_frigidarium_A4_bc51__testmultiplegenomes.RAST.CDS.106 | -
R_rxn01084: ATP cobIalamin Co beta adenosyltransferase | ATP + Cob(I)alamin -> Inorganic triphosphate + Adenosylcobalamin | cytosol | 2.5.1.17 | Flavobacterium_frigidarium_A4_bc51__testmultiplegenomes.RAST.CDS.3279 | -
R_rxn01629: S 4 Amino 5 oxopentanoate 4 5 aminomutase | 5-Amino-4-oxopentanoate <-> L-Glutamate 1-semialdehyde | cytosol | 5.4.3.8 | Flavobacterium_frigidarium_A4_bc51__testmultiplegenomes.RAST.CDS.3073 | -
R_rxn02056: S Adenosyl L methionine uroporphyrin III C methyltransferase | 2 H+ + Siroheme <-> Fe2+ + Sirohydrochlorin | cytosol | 4.99.1.4 | Flavobacterium_frigidarium_A4_bc51__testmultiplegenomes.RAST.CDS.1918 | -
R_rxn00224: protoheme ferro lyase protoporphyrin forming | Fe2+ + Protoporphyrin <-> 2 H+ + Protoheme | cytosol | 4.99.1.1 | Flavobacterium_frigidarium_A4_bc51__testmultiplegenomes.RAST.CDS.2313 | -
R_rxn05120: protoheme IX farnesyltransferase | H2O + Protoheme + Farnesyl diphosphate -> H+ + Diphosphate + Heme O | cytosol | 2.5.1.- | Flavobacterium_frigidarium_A4_bc51__testmultiplegenomes.RAST.CDS.2848 | -
R_rxn02774: S Adenosyl L methionine uroporphyrin III C methyltransferase | NAD+ + Dihydrosirohydrochlorin <-> 2 H+ + NADH + Sirohydrochlorin | cytosol | 1.3.1.76 | Flavobacterium_frigidarium_A4_bc51__testmultiplegenomes.RAST.CDS.1918 | -
R_rxn02897: Nicotinate nucleotide dimethylbenzimidazole phospho D ribosyltransferase | Nicotinate D-ribonucleotide + 5,6-Dimethylbenzimidazole -> H+ + Nicotinate + N1-(5-Phospho-alpha-D-ribosyl)-5,6-dimethylbenzimidazole | cytosol | 2.4.2.21 | unknown gene | -
R_rxn03150: R04594 | H2O + N1-(5-Phospho-alpha-D-ribosyl)-5,6-dimethylbenzimidazole -> Phosphate + N1-(alpha-D-ribosyl)-5,6-dimethylbenzimidazole | cytosol | 3.1.3.73 | unknown gene | -
R_rxn03538: R05223 | N1-(alpha-D-ribosyl)-5,6-dimethylbenzimidazole + Adenosine-GDP-cobinamide -> H+ + GMP + Adenosylcobalamin | cytosol | 2.7.8.26 | unknown gene | -
R_rxn03384: Uroporphyrinogen I carboxy lyase | 4 H+ + Uroporphyrinogen I(8-) -> 4 CO2 + Coproporphyrinogen I | cytosol | 4.1.1.37 | Flavobacterium_frigidarium_A4_bc51__testmultiplegenomes.RAST.CDS.2308 | -
R_rxn03535: ATP cobIyrinic acid a c diamide Cobeta adenosyltransferase | ATP + H+ + Cob(I)yrinate a,c diamide -> Inorganic triphosphate + Adenosyl cobyrinate diamide | cytosol | 2.5.1.17 | Flavobacterium_frigidarium_A4_bc51__testmultiplegenomes.RAST.CDS.3279 | -
R_rxn05029: ATP cobinamide Cobeta adenosyltransferase | ATP + H+ + Cobinamide -> Inorganic triphosphate + Adenosyl cobinamide | cytosol | 2.5.1.17 | Flavobacterium_frigidarium_A4_bc51__testmultiplegenomes.RAST.CDS.3279 | -
R_rxn03536: R05221 | ATP + Adenosyl cobinamide -> H+ + ADP + Adenosyl cobinamide phosphate | cytosol | 2.7.1.156 | unknown gene | -
R_rxn03537: R05222 | GTP + Adenosyl cobinamide phosphate -> H+ + Diphosphate + Adenosine-GDP-cobinamide | cytosol | 2.7.7.62 | unknown gene | -

Genes: Flavobacterium_frigidarium_A4_bc51__testmultiplegenomes.RAST.CDS.2303, Flavobacterium_frigidarium_A4_bc51__testmultiplegenomes.RAST.CDS.2310, Flavobacterium_frigidarium_A4_bc51__testmultiplegenomes.RAST.CDS.2313, Flavobacterium_frigidarium_A4_bc51__testmultiplegenomes.RAST.CDS.3279, Flavobacterium_frigidarium_A4_bc51__testmultiplegenomes.RAST.CDS.3073, Flavobacterium_frigidarium_A4_bc51__testmultiplegenomes.RAST.CDS.1918, Flavobacterium_frigidarium_A4_bc51__testmultiplegenomes.RAST.CDS.2689, Flavobacterium_frigidarium_A4_bc51__testmultiplegenomes.RAST.CDS.2309, Flavobacterium_frigidarium_A4_bc51__testmultiplegenomes.RAST.CDS.2308, Flavobacterium_frigidarium_A4_bc51__testmultiplegenomes.RAST.CDS.2305, Flavobacterium_frigidarium_A4_bc51__testmultiplegenomes.RAST.CDS.106, Flavobacterium_frigidarium_A4_bc51__testmultiplegenomes.RAST.CDS.2848